Organism: Homoserinimonas hongtaonis. Proteins placed by automatic annotation (unreviewed entries).

Sub-pathway: (S)-tetrahydrodipicolinate from L-aspartate
Step 1 of 4: aspartate kinase (EC 2.7.2.4). Genes: DF220_05585 (A0A2U1T0H0)
  L-aspartate + ATP = 4-phospho-L-aspartate + ADP [RHEA:23776]
Step 2 of 4: aspartate-semialdehyde dehydrogenase (EC 1.2.1.11). Genes: asd (DF220_05580, A0A2U1T0E0)
  L-aspartate 4-semialdehyde + phosphate + NADP(+) = 4-phospho-L-aspartate + NADPH + H(+) [RHEA:24284]
Step 3 of 4: 4-hydroxy-tetrahydrodipicolinate synthase (EC 4.3.3.7). Genes: dapA (DF220_13195, A0A2U1SXG9)
  L-aspartate 4-semialdehyde + pyruvate = (2S,4S)-4-hydroxy-2,3,4,5-tetrahydrodipicolinate + H2O + H(+) [RHEA:34171]
Step 4 of 4: 4-hydroxy-tetrahydrodipicolinate reductase (EC 1.17.1.8). Genes: dapB (DF220_13175, A0A2U1SXD8)
  (S)-2,3,4,5-tetrahydrodipicolinate + NADP(+) + H2O = (2S,4S)-4-hydroxy-2,3,4,5-tetrahydrodipicolinate + NADPH + H(+) [RHEA:35331]
  (S)-2,3,4,5-tetrahydrodipicolinate + NAD(+) + H2O = (2S,4S)-4-hydroxy-2,3,4,5-tetrahydrodipicolinate + NADH + H(+) [RHEA:35323]

Sub-pathway: LL-2,6-diaminopimelate from (S)-tetrahydrodipicolinate (succinylase route)
Step 1 of 3: 2,3,4,5-tetrahydropyridine-2,6-dicarboxylate N-succinyltransferase (EC 2.3.1.117). Genes: dapD (DF220_04515, A0A2U1SZZ4)
  (S)-2,3,4,5-tetrahydrodipicolinate + succinyl-CoA + H2O = (S)-2-succinylamino-6-oxoheptanedioate + CoA [RHEA:17325]

Sub-pathway: DL-2,6-diaminopimelate from LL-2,6-diaminopimelate
Step 1 of 1: diaminopimelate epimerase (EC 5.1.1.7). Genes: dapF (DF220_13265, A0A2U1SXJ5)
  (2S,6S)-2,6-diaminopimelate = meso-2,6-diaminopimelate [RHEA:15393]

Sub-pathway: L-lysine from DL-2,6-diaminopimelate
Step 1 of 1: diaminopimelate decarboxylase (EC 4.1.1.20). Genes: lysA (DF220_12675, A0A2U1SX51)
  meso-2,6-diaminopimelate + H(+) = L-lysine + CO2 [RHEA:15101]

Pathway: L-lysine biosynthesis via DAP pathway (amino-acid biosynthesis) in Homoserinimonas hongtaonis.
